Ensa
Organism: Mus musculus (translated from human by orthology)
Identifier: P60840
Protein name: Alpha-endosulfine

Regulation collected from pathway and interaction resources:
Phosphorylation at Ser67 by Mastl [PhosphoSite, REACH, Reactome, SIGNOR, Sparser; PMID 21164014, 26653855, 26872783, 32085646, 33758202]
Phosphorylation at Ser109 by Prkaca [PhosphoSite]; Prkg1 [PhosphoSite]